Pathway: Pinene, camphor and geraniol degradation - Streptomyces profundus
KEGG pathway sprf00907
Organism: Streptomyces profundus (Prokaryotes > Bacteria > Actinomycetota > Streptomyces)
The steps and any description are KEGG's general ones. This genome's genes are matched to them by orthology.
Class: Metabolism > Metabolism of terpenoids and polyketides

[Reactions]
  3-Hydroxy-3-(4-methylpent-3-en-1-yl)glutaryl-CoA => 7-Methyl-3-oxo-6-octenoyl-CoA. 3-Hydroxy-3-(4-methylpent-3-en-1-yl)glutaryl-CoA <=> 7-Methyl-3-oxo-6-octenoyl-CoA + Acetate (R08090, EC 4.1.3.4). Catalysed by hydroxymethylglutaryl-CoA lyase: K4G22_08785.
  7-Methyl-3-oxo-6-octenoyl-CoA => 5-Methylhex-4-enoyl-CoA. 7-Methyl-3-oxo-6-octenoyl-CoA + CoA <=> 5-Methylhex-4-enoyl-CoA + Acetyl-CoA (R08091, EC 2.3.1.16). Catalysed by acetyl-CoA acyltransferase: K4G22_25055.
  (2E)-5-Methylhexa-2,4-dienoyl-CoA => 3-Hydroxy-5-methylhex-4-enoyl-CoA. (2E)-5-Methylhexa-2,4-dienoyl-CoA + H2O <=> 3-Hydroxy-5-methylhex-4-enoyl-CoA (R08093, EC 4.2.1.17). Catalysed by enoyl-CoA hydratase: K4G22_06855, K4G22_30200; 3-hydroxyacyl-CoA dehydrogenase / enoyl-CoA hydratase / 3-hydroxybutyryl-CoA epimerase: K4G22_06840.
  3-Hydroxy-5-methylhex-4-enoyl-CoA => 5-Methyl-3-oxo-4-hexenoyl-CoA. 3-Hydroxy-5-methylhex-4-enoyl-CoA + NAD+ <=> 5-Methyl-3-oxo-4-hexenoyl-CoA + NADH + H+ (R08094, EC 1.1.1.35). Catalysed by 3-hydroxyacyl-CoA dehydrogenase / enoyl-CoA hydratase / 3-hydroxybutyryl-CoA epimerase: K4G22_06840.
  5-Methyl-3-oxo-4-hexenoyl-CoA => 3-Methylcrotonyl-CoA. 5-Methyl-3-oxo-4-hexenoyl-CoA + CoA <=> 3-Methylcrotonyl-CoA + Acetyl-CoA (R08095, EC 2.3.1.16). Catalysed by acetyl-CoA acyltransferase: K4G22_25055.
  cis-2-Methyl-5-isopropylhexa-2,5-dienoyl-CoA => 3-Hydroxy-2,6-dimethyl-5-methylene-heptanoyl-CoA. cis-2-Methyl-5-isopropylhexa-2,5-dienoyl-CoA + H2O <=> 3-Hydroxy-2,6-dimethyl-5-methylene-heptanoyl-CoA (R06411, EC 4.2.1.17). Catalysed by enoyl-CoA hydratase: K4G22_06855, K4G22_30200; 3-hydroxyacyl-CoA dehydrogenase / enoyl-CoA hydratase / 3-hydroxybutyryl-CoA epimerase: K4G22_06840.
  trans-2-Methyl-5-isopropylhexa-2,5-dienoyl-CoA => 3-Hydroxy-2,6-dimethyl-5-methylene-heptanoyl-CoA. trans-2-Methyl-5-isopropylhexa-2,5-dienoyl-CoA + H2O <=> 3-Hydroxy-2,6-dimethyl-5-methylene-heptanoyl-CoA (R06412, EC 4.2.1.17). Catalysed by enoyl-CoA hydratase: K4G22_06855, K4G22_30200; 3-hydroxyacyl-CoA dehydrogenase / enoyl-CoA hydratase / 3-hydroxybutyryl-CoA epimerase: K4G22_06840.
